molybdenum cofactor deficiency pathway
Rattus rattus, Rat Genome Database Pathway Ontology annotations

A disorder resulting from alterations in the molybdenum biosynthetic pathway.

Identifier: PW:0001817
Synonyms: combined deficiency of sulfite oxidase, xanthine dehydrogenase and aldehyde oxidase pathway; MOCOD pathway
Parent terms: is a inborn error of metal metabolism pathway
Evidence codes: ISO sequence orthology

Genes annotated directly: ISO from SMPDB (35):
- Gda (guanine deaminase)
- Xdh (xanthine dehydrogenase)
- Dguok (deoxyguanosine kinase)
- Ada (adenosine deaminase)
- Gmps (guanosine monophosphate synthase)
- Rrm1 (ribonucleotide reductase catalytic subunit M1)
- Adcy10 (adenylate cyclase 10)
- Rrm2 (ribonucleotide reductase regulatory subunit M2)
- Impdh1 (inosine monophosphate dehydrogenase 1)
- Entpd8 (ectonucleoside triphosphate diphosphohydrolase 8)
- Entpd5 (ectonucleoside triphosphate diphosphohydrolase 5)
- Gucy1b1 (guanylate cyclase 1 soluble subunit beta 1)
- Pde4d (phosphodiesterase 4D)
- Aprt (adenine phosphoribosyltransferase)
- Ppat (phosphoribosyl pyrophosphate amidotransferase)
- Nme6 (NME/NM23 nucleoside diphosphate kinase 6)
- Pfas (phosphoribosylformylglycinamidine synthase)
- Pde10a (phosphodiesterase 10A)
- Pnp (purine nucleoside phosphorylase)
- Nudt5 (nudix hydrolase 5)
- Prps1l1 (phosphoribosyl pyrophosphate synthetase 1 like 1)
- Adsl (adenylosuccinate lyase)
- Atic (5-aminoimidazole-4-carboxamide ribonucleotide formyltransferase/IMP cyclohydrolase)
- Atad1 (ATPase family AAA domain containing 1)
- Itpa (inosine triphosphatase)
- Gart (phosphoribosylglycinamide formyltransferase, phosphoribosylglycinamide synthetase, phosphoribosylaminoimidazole synthetase)
- Paics (phosphoribosylaminoimidazole carboxylase and phosphoribosylaminoimidazolesuccinocarboxamide synthase)
- Ampd1 (adenosine monophosphate deaminase 1)
- Gmpr (guanosine monophosphate reductase)
- Hprt1 (hypoxanthine phosphoribosyltransferase 1)
- Gucy1a2 (guanylate cyclase 1 soluble subunit alpha 2)
- Ak1 (adenylate kinase 1)
- Nt5c2 (5'-nucleotidase, cytosolic II)
- Adss2 (adenylosuccinate synthase 2)
- Nudt2 (nudix hydrolase 2)
